Organism: Litoreibacter roseus. Proteins placed by automatic annotation (unreviewed entries).

Sub-pathway: 5-aminolevulinate from glycine
Step 1 of 1: 5-aminolevulinate synthase (EC 2.3.1.37). Genes: hemA_1 (KIN_11170, A0A6N6JCI8), hemA_2 (KIN_17180, A0A6N6JEU5)
  succinyl-CoA + glycine + H(+) = 5-aminolevulinate + CO2 + CoA [RHEA:12921]

Sub-pathway: coproporphyrinogen-III from 5-aminolevulinate
Step 1 of 4: porphobilinogen synthase (EC 4.2.1.24). Genes: hemB (KIN_39790, A0A6N6JLF7)
  2 5-aminolevulinate = porphobilinogen + 2 H2O + H(+) [RHEA:24064]
Step 2 of 4: hydroxymethylbilane synthase (EC 2.5.1.61). Genes: hemC (KIN_19600, A0A6N6JF83)
  4 porphobilinogen + H2O = hydroxymethylbilane + 4 NH4(+) [RHEA:13185]
Step 4 of 4: uroporphyrinogen decarboxylase (EC 4.1.1.37). Genes: hemE (KIN_19590, A0A6N6JFG5)
  uroporphyrinogen III + 4 H(+) = coproporphyrinogen III + 4 CO2 [RHEA:19865]

Sub-pathway: protoporphyrinogen-IX from coproporphyrinogen-III (AdoMet route)
Step 1 of 1: coproporphyrinogen dehydrogenase (EC 1.3.98.3). Genes: hemN (KIN_12400, A0A6N6JDB1)
  coproporphyrinogen III + 2 S-adenosyl-L-methionine = protoporphyrinogen IX + 2 5'-deoxyadenosine + 2 L-methionine + 2 CO2 [RHEA:15425]

Sub-pathway: protoporphyrin-IX from protoporphyrinogen-IX
Step 1 of 1. Genes: KIN_16270 (A0A6N6JDY5)
  protoporphyrinogen IX + 3 A = protoporphyrin IX + 3 AH2 [RHEA:62000]

Pathway: protoporphyrin-IX biosynthesis (porphyrin-containing compound metabolism) in Litoreibacter roseus.
